Cytoskeleton organisation > microtubular network > microtubule Tubulin heterodimer formation > Augmin gamma-Tubulin Ring Complex recruiting complex > component AUG4
Carpinus fangiana, MapMan bin assignment (PLAZA 5.0)

Identifier: 20.1.2.2.4
Parent bin: Cytoskeleton organisation > microtubular network > microtubule Tubulin heterodimer formation > Augmin gamma-Tubulin Ring Complex recruiting complex

Genes assigned to this bin (1):
- Cfa020338
